Organism: Amblyomma maculatum. Proteins placed by automatic annotation (unreviewed entries).

Sub-pathway: (R)-lactate from methylglyoxal
Step 1 of 2: lactoylglutathione lyase (EC 4.4.1.5). Genes: G3MTK6
  (R)-S-lactoylglutathione = methylglyoxal + glutathione [RHEA:19069]

Not placed at a step:
Other members. Genes: G3MMQ1

Pathway: methylglyoxal degradation (secondary metabolite metabolism) in Amblyomma maculatum.
